Sulfur relay system - Anopheles moucheti
KEGG pathway amou04122
Organism: Anopheles moucheti (Eukaryotes > Animals > Insects > Diptera)
The steps and any description are KEGG's general ones. This genome's genes are matched to them by orthology.
Only part of this genome's gene assignments is listed here.
Class: Genetic Information Processing > Folding, sorting and degradation

Interactions and regulation (reference wiring, genes placed by orthology)
* Key: -> activation, -| inhibition, => induced expression, =| repressed expression, --- binding, -+- dissociation, ..> indirect effect, -/- lost interaction, ... state change.
* Nfs1 -> 128301919 [TST]
* 128301919 [TST] -> Uba4
* Ctu1 -> Ctu2
* Nfs1 -> Uba4
* Urm1 -> Uba4
* Mocs2B --- Uba4; Mocs2A

Genes
* 128301919: rhodanese domain-containing protein CG4456 isoform X1 [K01011; EC 2.8.1.1, 2.8.1.2]
* Mocs2B (128297508): molybdopterin synthase catalytic subunit [K03635; EC 2.8.1.12]
* Nfs1 (128305727): cysteine desulfurase, mitochondrial [K04487; EC 2.8.1.7]
* Uba4 (128309699): adenylyltransferase and sulfurtransferase MOCS3 [K11996; EC 2.7.7.80, 2.8.1.11]
* Urm1 (128303419): ubiquitin-related modifier 1 homolog [K12161]
* Ctu1 (128303630): cytoplasmic tRNA 2-thiolation protein 1 [K14168; EC 2.7.7.-]
* Ctu2 (128301527): cytoplasmic tRNA 2-thiolation protein 2 [K14169]
* Mocs2A (128297510): molybdopterin synthase sulfur carrier subunit [K21232]
